Mismatch repair - Companilactobacillus allii
KEGG pathway lalw03430
Organism: Companilactobacillus allii (Prokaryotes > Bacteria > Bacilli > Companilactobacillus)
Derived from the reference map by orthology, which does not show that the pathway is active here.
Only part of this genome's gene assignments is listed here.
Class: Genetic Information Processing > Replication and repair

Genes:
* ligA (BTM29_05945): DNA ligase (NAD+) [K01972; EC 6.5.1.2]
* BTM29_10375: DNA polymerase III subunit alpha [K02337; EC 2.7.7.7]
* BTM29_02980: single-stranded DNA-binding protein [K03111]
* polC (BTM29_08735): DNA polymerase III subunit alpha, Gram-positive type [K03763; EC 2.7.7.7]
